A KEGG organism pathway
Organism: Salinimicrobium sp. 3283s (Prokaryotes > Bacteria > Bacteroidota > Salinimicrobium)
Projected from a reference pathway through KEGG orthologs, so not all of it need apply to this organism.
Only part of this genome's gene assignments is listed here.

Reactions
* GTP => 2,5-Diamino-6-(5-phospho-D-ribosylamino)pyrimidin-4(3H)-one. GTP + 4 H2O <=> Formate + 2,5-Diamino-6-(5-phospho-D-ribosylamino)pyrimidin-4(3H)-one + 2 Orthophosphate (R00425, EC 3.5.4.25). Catalysed by 3,4-dihydroxy 2-butanone 4-phosphate synthase / GTP cyclohydrolase II: ribB (VS868_00965).
* 2,5-Diamino-6-(5-phospho-D-ribosylamino)pyrimidin-4(3H)-one => 5-Amino-6-(5'-phosphoribosylamino)uracil. 2,5-Diamino-6-(5-phospho-D-ribosylamino)pyrimidin-4(3H)-one + H2O <=> 5-Amino-6-(5'-phosphoribosylamino)uracil + Ammonia (R03459, EC 3.5.4.26). Catalysed by diaminohydroxyphosphoribosylaminopyrimidine deaminase / 5-amino-6-(5-phosphoribosylamino)uracil reductase: ribD (VS868_16385).
* 5-Amino-6-(5'-phosphoribosylamino)uracil => 5-Amino-6-(5'-phospho-D-ribitylamino)uracil. 5-Amino-6-(5'-phospho-D-ribitylamino)uracil + NADP+ <=> 5-Amino-6-(5'-phosphoribosylamino)uracil + NADPH + H+ (R03458, EC 1.1.1.193). Catalysed by diaminohydroxyphosphoribosylaminopyrimidine deaminase / 5-amino-6-(5-phosphoribosylamino)uracil reductase: ribD.
* D-Ribulose 5-phosphate => L-3,4-Dihydroxybutan-2-one 4-phosphate. D-Ribulose 5-phosphate <=> L-3,4-Dihydroxybutan-2-one 4-phosphate + Formate (R07281, EC 4.1.99.12). Catalysed by 3,4-dihydroxy 2-butanone 4-phosphate synthase / GTP cyclohydrolase II: ribB.
* 5-Amino-6-(1-D-ribitylamino)uracil + L-3,4-Dihydroxybutan-2-one 4-phosphate => 6,7-Dimethyl-8-(D-ribityl)lumazine. 5-Amino-6-(1-D-ribitylamino)uracil + L-3,4-Dihydroxybutan-2-one 4-phosphate <=> 6,7-Dimethyl-8-(D-ribityl)lumazine + 2 H2O + Orthophosphate (R04457, EC 2.5.1.78). Catalysed by 6,7-dimethyl-8-ribityllumazine synthase: ribH (VS868_00445).

The pathway described above: Riboflavin metabolism - Salinimicrobium sp. 3283s
KEGG pathway sazs00740
Class: Metabolism > Metabolism of cofactors and vitamins
